MapMan bin: RNA processing > pre-mRNA splicing > U2-type-intron-specific major spliceosome > U2 small nuclear ribonucleoprotein particle (snRNP) > U2AF pre-RNA splicing auxiliary factor heterodimer > large subunit U2AF2/U2AF65
Species: Malus domestica
Database: MapMan bin assignment (PLAZA 5.0)
Identifier: 16.2.1.2.11.2
Parent bin: RNA processing > pre-mRNA splicing > U2-type-intron-specific major spliceosome > U2 small nuclear ribonucleoprotein particle (snRNP) > U2AF pre-RNA splicing auxiliary factor heterodimer

Genes assigned to this bin (4):
MD02G1151300, MD05G1315100, MD10G1296400, MD15G1265800
